Reactions with no subsystem in Cricetulus griseus (part 4 of 6)
Subsystem of CHO metabolic network (mtsch/ina-project), a genome-scale metabolic model of Cricetulus griseus. It holds 1260 reactions and 834 genes.

reaction | equation | compartment | EC | gene rule | PMID
r_0688: Glutamic Acid Decarboxylase 2 | L-Aspartate -> beta-Alanine + CO2 | cytosol | 4.1.1.15 | Gad1 [gad1] or Gad2 [gad2] | -
r_1065: Phosphoribosylaminoimidazole-Succinocarboxamide Synthase | 1-(5-Phospho-D-ribosyl)-5-amino-4-imidazolecarboxylate + ATP + L-Aspartate <-> ADP + Orthophosphate + 1-(5-Phosphoribosyl)-5-amino-4-(N-succinocarboxamide)-imidazole | cytosol | 6.3.2.6, 4.1.1.21 | Paics [paiCs] | -
r_1217: Trna(Asp) Ligase (Amp-Forming) | tRNA(Asp) + L-Aspartate + ATP <-> L-Aspartyl-tRNA(Asp) + Pyrophosphate + AMP | cytosol | 6.1.1.12 | darS | -
r_1220: Trnaasp Ligase (Amp-Forming) | ATP + L-Aspartate + tRNA(Asn) <-> AMP + Pyrophosphate + L-Aspartyl-ANTRNA | cytosol | 6.1.1.12 | darS | -
r_0095: 5-Hydroxykynurenamine Decarboxy-Lyase | 5-Hydroxykynurenamine + CO2 <-> 5-Hydroxykynurenine | cytosol | 4.1.1.28 | ddc | -
r_1216: Trna(Ala) Ligase (Amp-Forming) | ATP + L-Alanine + tRNA(Ala) <-> AMP + Pyrophosphate + L-Alanyl-tRNA | cytosol | 6.1.1.7 | aarS | -
r_0340: Carbamoylphosphate Synthetase Ii | 2 ATP + CO2 + L-Glutamine -> 2 ADP + Orthophosphate + Carbamoylphosphate + L-Glutamate | cytosol | 6.3.5.5 | cad | -
r_0387: Cytidine 5'-Triphosphate Synthase | UTP + L-Glutamine + ATP -> L-Glutamate + CTP + ADP + Orthophosphate | cytosol | 6.3.4.2 | Ctps1 [Ctps] or Ctps2 | -
r_0373: Ctp-N-Acylneuraminate Cytidylyltransferase | CTP + N-Acetylneuraminate <-> Pyrophosphate + CMP-N-acetylneuraminate | cytosol | 2.7.7.43 | Cmas [cmaS] | -
r_1151: Sialyltransferase 9 (Cmp-Neuaclactosylceramide Alpha-2,3-Sialyltransferase) | GA2 + CMP-N-acetylneuraminate -> GM2 + CMP | cytosol | 2.4.99.9 | siaT9 | -
r_0747: Hexosaminidase A | GM2 -> GM3 + N-Acetyl-D-galactosamine | cytosol | 3.2.1.52 | Hexa [hexA] or hexB | -
r_1146: SGL11 | GM3 -> Lactosylceramide + N-Acetylneuraminate | cytosol | - | sgl11 | -
r_0634: Galactosidase, Beta 1 | Lactosylceramide -> beta-D-Galactose + Glucosylceramide | cytosol | 3.2.1.23 | Glb1 [glb1] | -
r_0617: Fucosyltransferase 4 | Glucosylceramide + UDP-D-galactose -> Lactosylceramide + UDP | cytosol | 2.4.1.- | Fut4 [fut4] | -
r_1153: Sialyltransferase 9 (Cmp-Neuaclactosylceramide Alpha-2,3-Sialyltransferase) | Lactosylceramide + CMP-N-acetylneuraminate -> GM3 + CMP | cytosol | 2.4.99.9 | siaT9 | -
r_1244: Udp-N-Acetyl-Alpha-D-Galactosamine(N-Acetylneuraminyl)-Galactosylglucosylceramide-Beta-1, 4-N-Acetylgalactosaminyltransferase | GM3 + UDP-N-acetyl-D-galactosamine -> GM2 + UDP | cytosol | 2.4.1.92 | galGt1 | -
r_1245: Udp-N-Acetyl-Alpha-D-Galactosamine(N-Acetylneuraminyl)-Galactosylglucosylceramide-Beta-1, 4-N-Acetylgalactosaminyltransferase | Lactosylceramide + UDP-N-acetyl-D-galactosamine -> GA2 + UDP | cytosol | 2.4.1.92 | galGt1 | -
r_0748: Hexosaminidase B | GA2 -> Lactosylceramide + N-Acetyl-D-galactosamine | cytosol | 3.2.1.52 | Hexa [hexA] or hexB | -
r_1242: Udp-N-Acetyl-Alpha-D-Galactosamine (N-Acetylneuraminyl)-Galactosyl-N-Acetylglucosaminylpolypeptide-Beta-1, 4-N-Acetylgalactosaminyltransferase | GA2 + UDP-D-galactose -> GA1 + UDP | cytosol | 2.4.1.62 | B3galt4 [b3gAlt4] | -
r_0636: Galactosidase, Beta 1 | GA1 -> GA2 + D-Galactose | cytosol | 3.2.1.23 | Glb1 [glb1] | -
r_1152: Sialyltransferase 9 (Cmp-Neuaclactosylceramide Alpha-2,3-Sialyltransferase) | GA1 + CMP-N-acetylneuraminate -> GM1 + CMP | cytosol | 2.4.99.9 | siaT9 | -
r_0635: Galactosidase, Beta 1 | GM1 -> GM2 + D-Galactose | cytosol | 3.2.1.23 | Glb1 [glb1] | -
r_0862: LOXL3 | GM1 -> GA1 | cytosol | - | sgl9 | -
r_1150: Sialyltransferase 8 (Alpha-2, 8-Sialytransferase) A | GM1 -> GD1b + CMP | cytosol | 2.4.99.8 | St8sia1 [st8Sia1] | -
r_0755: HPG33 | GD1b -> GM1 + N-Acetylneuraminate | cytosol | - | sgl8 | -
r_0644: GALN1 | GQ1 <-> N-Acetylneuraminate + GT1a | cytosol | - | sgl3 | -
r_1177: St8 Alpha-N-Acetyl-Neuraminide Alpha-2,8-Sialyltransferase 5 | GT1a <-> N-Acetylneuraminate + GD1a | cytosol | 2.4.99.- | St8sia5 [st8Sia5] | -
r_1176: St6(Alpha-N-Acetyl-Neuraminyl-2,3-Beta-Galactosyl-1,3)-N-Acetylgalactosaminide Alpha-2,6-Sialyltransferase 6 | GD1a + N-Acetylneuraminate <-> GT1b | cytosol | 2.4.99.- | St6galnac6 [st6Galnac6] | -
r_1174: St3 Beta-Galactoside Alpha-2,3-Sialyltransferase 1 | GT1b -> GD1b + N-Acetylneuraminate | cytosol | 2.4.99.4 | st3Gal1 | -
r_1178: St8 Alpha-N-Acetyl-Neuraminide Alpha-2,8-Sialyltransferase 5 | GQ1 <-> N-Acetylneuraminate + GT1b | cytosol | 3.2.1.18 | St8sia5 [st8Sia5] | -
r_1179: St8 Alpha-N-Acetyl-Neuraminide Alpha-2,8-Sialyltransferase 5 | GT1b -> GQ1 | cytosol | 2.4.99.- | St8sia5 [st8Sia5] | -
r_1175: St3 Beta-Galactoside Alpha-2,3-Sialyltransferase 1 | GD1b + CMP-N-acetylneuraminate -> GT1b + CMP | cytosol | 2.4.99.4 | st3Gal1 | -
r_0754: HPG29 | GD1a -> GM1 | cytosol | - | sgl6 | -
r_1233: Udp-Gal:Betaglcnac Beta 1,4-Galactosyltransferase, Polypeptide 6 | Glucosylceramide -> Lactosylceramide | cytosol | 2.4.1.- | B4galt6 [b4gAlt6] | -
r_0961: Nad(P) Dependent Steroid Dehydrogenase-Like | beta-D-Galactose + NADPH <-> 3-Keto-beta-D-galactose + NADP+ | cytosol | 1.1.1.- | Hsd3b7 [hsd3b7] | -
r_1024: Phosphatidate Cytidylyltransferase 1 [Fragment] | Phosphatidate + CTP <-> CDPdiacylglycerol + Pyrophosphate | cytosol | 2.7.7.41 | Cds1 [cds1] | -
r_0354: Cdp-Diacylglycerol Inositol Phosphatidyltransferase | CDPdiacylglycerol + myo-Inositol -> CMP + 1-Phosphatidyl-D-myo-inositol | cytosol | 2.7.8.11 | pinS | -
r_1031: Phosphatidylinositol 4-Kinase, Catalytic, Beta Polypeptide | ATP + 1-Phosphatidyl-D-myo-inositol -> ADP + 1-Phosphatidyl-1D-myo-inositol-4-phosphate | cytosol | 2.7.1.67 | Pi4ka [pi4Ka] or Pi4kb [pi4Kb] | -
r_1032: Phosphatidylinositol-4-Phosphate 5-Kinase, Type Iii | 1-Phosphatidyl-1D-myo-inositol-4-phosphate + ATP -> 1-Phosphatidyl-D-myo-inositol4,5-bisphosphate + ADP | cytosol | 2.7.1.68 | pipK5k3 | -
r_0281: atp 1-Phosphatidyl-1D-Myo-Inositol-4,5-Bisphosphate 3-Phosphotransferase | ATP + 1-Phosphatidyl-D-myo-inositol4,5-bisphosphate -> ADP + Phosphatidylinositol-3,4,5-trisphosphate | cytosol | 3.1.3.67 | Pten [pteN] | -
r_1030: Phosphatidylinositol 3-Kinase, Catalytic, Alpha Polypeptide | ADP + Phosphatidylinositol-3,4,5-trisphosphate -> ATP + 1-Phosphatidyl-D-myo-inositol4,5-bisphosphate | cytosol | 2.7.1.153 | Pik3ca [pik3Ca] or Pik3cb [pik3Cb] or Pik3cd [pik3Cd] or Pik3cg [pik3Cg] | -
r_1029: Phosphatidylinositol 3-Kinase, Catalytic, Alpha Polypeptide | 1-Phosphatidyl-D-myo-inositol4,5-bisphosphate + ATP -> Phosphatidylinositol-3,4,5-trisphosphate + ADP | cytosol | 2.7.1.153 | Pik3ca [pik3Ca] or Pik3cb [pik3Cb] or Pik3cd [pik3Cd] or Pik3cg [pik3Cg] | -
r_1053: Phospholipase C, Beta 3 | 1-Phosphatidyl-D-myo-inositol4,5-bisphosphate -> D-myo-inositol-1,4,5-trisphosphate + Diacylglycerol | cytosol | 3.1.4.11 | Plcb1 [plcB1] or Plcb2 [plcB2] or Plcb3 [plcB3] or Plcd1 [plcD1] or Plcb4 [plcB4] or Plcd3 [plcD3] or Plcd4 [plcD4] or Plcg1 [plcG1] or Plcg2 [plcG2] | -
r_0282: atp 1D-Myo-Inositol-1,4,5-Trisphosphate 3-Phosphotransferase | ATP + D-myo-inositol-1,4,5-trisphosphate -> ADP + 1D-myo-Inositol-1,3,4,5-tetrakisphosphate | cytosol | 2.7.1.127 | Itpka [itpKa] or Itpkb [itpKb] | -
r_0807: Inositol-Polyphosphate 5-Phosphatase | 1D-myo-Inositol-1,3,4,5-tetrakisphosphate -> 1D-myo-Inositol-1,3,4-trisphosphate + Orthophosphate | cytosol | 3.1.3.56 | Inpp5a [inpP5a] or Inpp5b [inpP5b] or Inppl1 [inpPl1] or Inpp5j [inpP5j] or Inpp5k [inpP5k] | -
r_0805: Inositol Polyphosphate-1-Phosphatase | 1D-myo-Inositol-1,3,4-trisphosphate -> 1D-myo-Inositol-3,4-bisphosphate + Orthophosphate | cytosol | 3.1.3.57 | Inpp1 [inpP1] | -
r_0931: Multiple Inositol Polyphosphate Histidine Phosphatase 1 | 1D-myo-Inositol-1,3,4,5-tetrakisphosphate + H2O -> D-myo-inositol-1,4,5-trisphosphate + Orthophosphate | cytosol | 3.1.3.62 | Minpp1 [minPp1] | -
r_0283: atp 1D-Myo-Inositol-1,4,5-Trisphosphate 6-Phosphotransferase | ATP + D-myo-inositol-1,4,5-trisphosphate -> ADP + 1D-myo-Inositol-1,4,5,6-tetrakisphosphate | cytosol | 2.7.1.151 | Ipmk [ipmK] | -
r_0284: atp 1D-Myo-Inositol-1,4,5-Trisphosphate 6-Phosphotransferase | ATP + 1D-myo-Inositol-1,4,5,6-tetrakisphosphate -> ADP + 1D-myo-Inositol1,3,4,5,6-pentakisphosphate | cytosol | 2.7.1.151 | Ipmk [ipmK] | -
r_1202: Thymoma Viral Proto-Oncogene 2 | 1D-myo-Inositol1,3,4,5,6-pentakisphosphate + ATP -> myo-Inositolhexakisphosphate + ADP | cytosol | 2.7.1.- | Akt2 [akt2] | -
r_0806: Inositol-Polyphosphate 5-Phosphatase | D-myo-inositol-1,4,5-trisphosphate -> 1D-myo-Inositol-1,4-bisphosphate + Orthophosphate | cytosol | 3.1.3.56 | Inpp5a [inpP5a] or Inpp5b [inpP5b] or Inppl1 [inpPl1] or Inpp5j [inpP5j] or Inpp5k [inpP5k] | -
r_0804: Inositol Polyphosphate-1-Phosphatase | 1D-myo-Inositol-1,4-bisphosphate -> 1D-myo-Inositol-4-phosphate + Orthophosphate | cytosol | 3.1.3.57 | Inpp1 [inpP1] | -
r_0802: Inositol (Myo)-1(Or 4)-Monophosphatase 1 | 1D-myo-Inositol-4-phosphate -> myo-Inositol + Orthophosphate | cytosol | 3.1.3.25 | Impa1 [impA1] | -
r_1415: 1-phosphatidylinositol-5-phosphate 4-kinase;type II PIP kinase | ATP + 1-Phosphatidyl-1D-myo-inositol-5-phosphate <-> ADP + 1-Phosphatidyl-D-myo-inositol4,5-bisphosphate | cytosol | 2.7.1.149 | - | -
r_1051: Phosphoinositide-3-Kinase, Catalytic, Gamma Polypeptide | ATP + 1-Phosphatidyl-D-myo-inositol -> ADP + 1-Phosphatidyl-1D-myo-inositol-3-phosphate | cytosol | 2.7.1.137 | Pik3cg [pik3cg] | -
r_1514: phosphatidylinositol N-acetylglucosaminyltransferase | UDP-N-acetyl-D-glucosamine + 1-Phosphatidyl-D-myo-inositol <-> UDP + N-Acetyl-D-glucosaminylphosphatidylinositol | cytosol | 2.4.1.198 | - | -
r_1119: Rna Nucleotidyltransferase (Dna-Directed) | CTP + RNA <-> Pyrophosphate + RNA | cytosol | 2.7.7.6 | Polr2k [polR2k] | -
r_0174: Adp:Polynucleotide Adenylyltransferase | RNA + Orthophosphate <-> RNA + ADP | cytosol | 2.7.7.6 | po1R2k | -
r_0299: atp:Polynucleotide Adenylyltransferase | ATP + RNA <-> Pyrophosphate + RNA | cytosol | 2.7.7.6 | po1R2k | -
r_0651: Gdp:Polynucleotide Adenylyltransferase | RNA + Orthophosphate <-> RNA + GDP | cytosol | 2.7.7.6 | po1R2k | -
r_0731: Gtp:Polynucleotide Adenylyltransferase | GTP + RNA <-> Pyrophosphate + RNA | cytosol | 2.7.7.6 | po1R2k | -
r_1071: Polyribonucleotide Orthophosphate Nucleotidyltransferase | RNA + Orthophosphate <-> RNA + UDP | cytosol | 2.7.7.8 | Pnpt1 [pnpT1] | -
r_1120: Rna Uridylyltransferase | UTP + RNA <-> Pyrophosphate + RNA | cytosol | 2.7.7.6 | Polr2k [polR2k] | -
r_0689: Glutaminase | L-Glutamine -> L-Glutamate + NH3 | cytosol | 3.5.1.38 | gls | -
r_0073: 4--Hydroxyphenylpyruvic Acid Dioxygenase:Oxygen Oxidoreductase (Hydroxylating,Decarboxylating) | Phenylpyruvate + Oxygen <-> 2-Hydroxyphenylacetate + CO2 | cytosol | 1.13.11.27 | hpd | -
r_0391: Cytochrome P450, 39A1 (Oxysterol 7Alpha-Hydroxylase) | 2-Hydroxyphenylacetate -> 2,6-Dihydroxyphenylacetate | cytosol | 1.14.13.- | cyp39a1 | -
r_1020: Phenylpyruvate Keto-Enol-Isomerase | Phenylpyruvate <-> enol-PHPYR | cytosol | 5.3.2.1 | mif | -
r_1204: Thyroid Peroxidase | 3-Iodo-L-tyrosine + Iodine -> O-(4-Hydroxy-3,5-diidophenyl)-3,5-diiodo-L-tyrosine + 3,5-Diiodo-L-tyrosine | cytosol | 1.11.1.8 | tpo | -
r_1227: Tyrosinase | 2 L-Tyrosine + 3.5 Oxygen -> 3,4-Dihydroxy-L-phenylalanine + Melanin + CO2 | cytosol | 1.14.18.1 | tyr | -
r_1229: Tyrosinase-Related Protein 1 | 5,6-Dihydroxyindole-2-carboxylate <-> Melanin | cytosol | 1.14.18.- | Tyrp1 [tyrP1] | -
r_1230: Tyrosine Hydroxylase | L-Tyrosine + Tetrahydrobiopterin + Oxygen -> Dihydrobiopterin + 3,4-Dihydroxy-L-phenylalanine | cytosol | 1.14.16.2 | th | -
r_0466: Dihydropteridine Reductase | Dihydrobiopterin + NADPH -> Tetrahydrobiopterin + NADP+ | cytosol | 1.5.1.34 | Qdpr [qdpR] | -
r_1108: Quinoid Dihydropteridine Reductase | Tetrahydrobiopterin + NAD+ -> Dihydrobiopterin + NADH | cytosol | 1.5.1.34 | Qdpr [qdpR] | -
r_1519: Putative | Dihydrobiopterin -> Tetrahydrobiopterin | cytosol | - | - | -
r_1223: Tryptophan Hydroxylase | L-Tryptophan + Tetrahydrobiopterin + Oxygen -> Dihydrobiopterin + 5-Hydroxy-L-tryptophan | cytosol | 1.14.16.4 | Tph1 [tph1] or Tph2 [tph2] | -
r_0093: 5-Hydroxy-L-Tryptophan Decarboxy-Lyase | 5-Hydroxy-L-tryptophan <-> Serotonin;3-(2-Aminoethyl)-1H-indol-5-ol + CO2 | cytosol | 4.1.1.28 | ddc | -
r_0096: 5-Hydroxytryptamine: Oxygen Oxidoreductase(Deaminating)(Flavin-Containing) | Serotonin;3-(2-Aminoethyl)-1H-indol-5-ol + H2O + Oxygen <-> 5-Hydroxyindoleacetaldehyde + NH3 + H2O2 | cytosol | 1.4.3.4 | maoA or Maob [maoB] | -
r_0205: Aldehyde Dehydrogenase Family 1, Subfamily A2 | 5-Hydroxyindoleacetaldehyde + NAD+ -> 5-Hydroxyindoleacetate + NADH | cytosol | 1.2.1.3 | Aldh1b1 [aldH1b1] or aldH3a2 or Aldh7a1 [aldH7a1] or Aldh9a1 [aldH9a1] | -
r_1211: Transformed Mouse 3T3 Cell Double Minute 2 | 5-Hydroxyindoleacetate -> 5-Hydroxyindoleacetylglycine | cytosol | 6.3.2.- | Mdm2 [mdm2] | -
r_0218: Aldehyde Oxidase 1 | 5-Hydroxyindoleacetaldehyde + Oxygen -> 5-Hydroxyindoleacetate + H2O2 | cytosol | 1.2.1.3, 1.2.3.1 | Aldh1b1 [aldH1b1] or aldH3a2 or Aldh7a1 [aldH7a1] or Aldh9a1 [aldH9a1] | -
r_1139: Seratonin:Oxygen 2,3-Dioxygenase (Indole-Decyclizing) | Serotonin;3-(2-Aminoethyl)-1H-indol-5-ol + Oxygen <-> Formyl-5-hydroxykynurenamine | cytosol | 1.13.11.52 | indO | -
r_1144: Serotonin O-Methyltransferase | Serotonin;3-(2-Aminoethyl)-1H-indol-5-ol + CH3-R <-> 5-Methoxytryptamine | cytosol | 2.1.1.- | hrmT1l1 | -
r_0094: 5-Hydroxy-L-Tryptophan:Oxygen 2,3-Dioxygenase (Indole-Decyclizing) | 5-Hydroxy-L-tryptophan + Oxygen <-> 5-Hydroxy-N-FKYN | cytosol | 1.13.11.52 | indO | -
r_0817: Ketohexokinase | ATP + D-Fructose -> ADP + D-Fructose-1-phosphate | cytosol | 2.7.1.3 | khk | -
r_0666: Glucosidase, Alpha, Acid | Sucrose -> alpha-D-Glucose + D-Fructose | cytosol | 3.2.1.20 | gaa or Ganc [ganC] or Mgam [mgaM] | -
r_0405: D-Glucose 6-Phosphotransferase | ATP + alpha-D-Mannose <-> ADP + D-Mannose-6-phosphate | cytosol | 2.7.1.1 | hk1 or hk2 or hk3 | -
r_0663: Glucose-6-Phosphatase, Catalytic | D-Mannose-6-phosphate <-> alpha-D-Mannose + Orthophosphate | cytosol | 3.1.3.9 | g6pC | -
r_0744: Hexokinase 1 | alpha-D-Mannose + ATP -> D-Mannose-6-phosphate + ADP | cytosol | 2.7.1.1 | hk1 or hk2 or hk3 | -
r_1057: Phosphomannomutase 2 | D-Mannose-6-phosphate <-> alpha-D-Mannose-1-phosphate | cytosol | 5.4.2.8 | Pmm1 [pmm1] or Pmm2 [pmm2] | -
r_0640: Galactosidase, Beta 1 | Lactose + Orthophosphate -> Lactose-6-phosphate | cytosol | 3.2.1.23 | Glb1 [glb1] | -
r_0311: Beta-1,4-Galactosyltransferase | GD2 + UDP-D-galactose -> GD1b + UDP | cytosol | 2.4.1.62 | B3galt4 [b3gAlt4] | -
r_0963: Nad(P) Dependent Steroid Dehydrogenase-Like | UDP-D-galactose + 2 NAD+ -> UDP-D-galacturonate + 2 NADH | cytosol | 1.1.1.- | Hsd3b7 [hsd3b7] | -
r_1147: SGL6 | UDP-D-galactose -> Galactan + UDP | cytosol | 2.4.1.123 | galN | -
r_0642: Galactosidase, Beta 1 | Galactan -> D-Galactose | cytosol | 3.2.1.23 | Glb1 [glb1] | -
r_1234: Udp-Galbetaglcnac Beta 1,4-Galactosyltransferase, Polypeptide 5 | galactosylceramide + UDP-D-galactose -> Digalactosylceramide + UDP | cytosol | 2.4.1.- | B4galt5 [b4gAlt5] | -
r_0632: Galactosidase, Alpha | Digalactosylceramide -> galactosylceramide + D-Galactose | cytosol | 3.2.1.22 | gla | -
r_0637: Galactosidase, Beta 1 | galactosylceramide -> Ceramide-3;N-Acylsphingosine + beta-D-Galactose | cytosol | 3.2.1.23 | Glb1 [glb1] | -
r_1235: Udp-Glucose 4-Epimerase | UDPglucose <-> UDP-D-galactose | cytosol | 5.1.3.2 | Gale [galE] | -
r_1241: Udp-N-Acetyl-Alpha-D-Galactosamine | GADDAG + UDP-D-galactose -> Digalactosyl-diacylglycerol + UDP | cytosol | 2.4.1.- | galGt2 | -
r_0631: Galactosidase, Alpha | Digalactosyl-diacylglycerol -> 3-D-Glucosyl-1,2-diacylglycerol + D-Galactose | cytosol | 3.2.1.22 | gla | -
r_0618: Fucosyltransferase 4 | 3-D-Glucosyl-1,2-diacylglycerol + UDPglucose -> Diglucosyl-diacylglycerol + UDP | cytosol | 2.4.1.- | Fut4 [fut4] | -
r_0447: Diacylglycerol Pyrophosphate Phosphatase | Phosphatidate -> Diacylglycerol + Orthophosphate | cytosol | 3.1.3.4 | ppaP2a | -
r_0572: Fatty Acid Synthase | Stearoyl-[acyl-carrier-protein] + H2O -> Acyl-carrier-protein + Stearate | cytosol | 2.3.1.85, 2.3.1.38, 2.3.1.39, 2.3.1.41, 1.1.1.100, 4.2.1.61, 1.3.1.10, 3.1.2.14 | Fasn [fasN] | -
r_0147: Acyl-Coa Synthetase Long-Chain Family Member 4 | ATP + Stearate + CoA <-> AMP + Stearoyl-COA + Pyrophosphate | cytosol | 6.2.1.3 | Acsl4 [acsL4] | -
r_1181: Sterol O-Acyltransferase 1 | 0.025 Myristoyl-[acyl-carrier-protein] + 0.165 Hexadecanoyl-[acp] + 0.066 Palmitoyl-[acyl-carrier-protein] + 0.099 Stearoyl-[acyl-carrier-protein] + 0.559 Oleoyl-[acyl-carrier-protein] + 0.005 Linolenoyl-[acyl-carrier-protein] + 0.045 C201ACP + 0.018 C202ACP + 0.009 C203ACP + 0.008 C221ACP + Cholesterol <-> CoA + Cholesterolester | cytosol | 2.3.1.26 | Soat1 [soaT1] or Soat2 [soaT2] | -
r_0343: Carboxyl Ester Lipase | Cholesterolester -> Cholesterol + FattyAcid | cytosol | 3.1.1.3, 3.1.1.13 | cel | -
r_1528: STadd13 | Phosphatidylcholine + Cholesterol -> 1-Acyl-sn-glycero-3-phosphocholine | cytosol | - | - | -
r_1498: lysophospholipase;lecithinase B | 1-Acyl-sn-glycero-3-phosphocholine + H2O <-> sn-glycero-3-phosphocholine + Carboxylate | cytosol | 3.1.1.5 | - | -
r_1459: glutaminase;glutaminase I;L-glutaminase;glutamine aminohydrolase | Amide + H2O <-> Carboxylate + NH3 | cytosol | 3.5.1.2 | - | -
r_1529: STadd14 | 1-Acyl-sn-glycero-3-phosphocholine -> CoA + Phosphatidylcholine | cytosol | - | - | -
r_1037: Phosphocholine Phosphatase; | Phosphatidylcholine + H2O -> Choline + Orthophosphate | cytosol | 3.1.3.75 | Phospho1 [phoSpho1] | -
r_1055: Phospholipase D1 | Phosphatidylcholine -> Phosphatidate + Choline | cytosol | 3.1.4.4 | Pld1 [pld1] or Pld2 [pld2] | -
r_1530: STadd15 | 1-Acyl-sn-glycero-3-phosphocholine + H2O -> sn-glycero-3-phosphocholine | cytosol | - | - | -
r_1455: General Fatty Acid Synthesis | 0.025 Myristoyl-[acyl-carrier-protein] + 0.165 Hexadecanoyl-[acp] + 0.066 Palmitoyl-[acyl-carrier-protein] + 0.099 Stearoyl-[acyl-carrier-protein] + 0.559 Oleoyl-[acyl-carrier-protein] + 0.005 Linolenoyl-[acyl-carrier-protein] + 0.045 C201ACP + 0.018 C202ACP + 0.009 C203ACP + 0.008 C221ACP -> FattyAcid + Acyl-carrier-protein | cytosol | - | - | -
r_0307: B-Ketoacyl-Acp Synthase I (C18,1) | Acetyl-[acyl-carrier-protein] + 8 Malonyl-[acyl-carrier-protein] + 15 NADPH -> 15 NADP+ + Oleoyl-[acyl-carrier-protein] + 8 CO2 + 8 Acyl-carrier-protein | cytosol | - | ffa11 | -
r_0569: Fatty Acid Synthase | Oleoyl-[acyl-carrier-protein] + H2O -> Acyl-carrier-protein + 1-Octadecene | cytosol | 2.3.1.85, 2.3.1.38, 2.3.1.39, 2.3.1.41, 1.1.1.100, 4.2.1.61, 1.3.1.10, 3.1.2.14 | Fasn [fasN] | -
r_0148: Acyl-Coa Synthetase Long-Chain Family Member 4 | ATP + 1-Octadecene + CoA <-> AMP + 1-Octadeceneoyl-COA + Pyrophosphate | cytosol | 6.2.1.3 | Acsl4 [acsL4] | -
r_0604: Fatty Acid Synthase | Oleoyl-[acyl-carrier-protein] + H2O -> Acyl-carrier-protein + 1-Octadecene | cytosol | 2.3.1.85, 2.3.1.38, 2.3.1.39, 2.3.1.41, 1.1.1.100, 4.2.1.61, 1.3.1.10, 3.1.2.14 | Fasn [fasN] | -
r_0308: B-Ketoacyl-Acp Synthase I (C18,2) | Acetyl-[acyl-carrier-protein] + 8 Malonyl-[acyl-carrier-protein] + 14 NADPH -> 14 NADP+ + Linolenoyl-[acyl-carrier-protein] + 8 CO2 + 8 Acyl-carrier-protein | cytosol | - | ffa12 | -
r_0605: Fatty Acid Synthase | Linolenoyl-[acyl-carrier-protein] + H2O -> Acyl-carrier-protein + Linolenoate | cytosol | 2.3.1.85, 2.3.1.38, 2.3.1.39, 2.3.1.41, 1.1.1.100, 4.2.1.61, 1.3.1.10, 3.1.2.14 | Fasn [fasN] | -
r_0146: Acyl-Coa Synthetase Long-Chain Family Member 3 | ATP + Linolenoate + CoA <-> AMP + Linolenoyl-COA + Pyrophosphate | cytosol | 6.2.1.3 | Acsl3 [acsL3] | -
r_0335: C20,1 | Acetyl-[acyl-carrier-protein] + 9 Malonyl-[acyl-carrier-protein] + 17 NADPH -> 17 NADP+ + C201ACP + 9 CO2 + 9 Acyl-carrier-protein | cytosol | - | ffa13 | -
r_0336: C20,2 | Acetyl-[acyl-carrier-protein] + 9 Malonyl-[acyl-carrier-protein] + 16 NADPH -> 16 NADP+ + C202ACP + 9 CO2 + 9 Acyl-carrier-protein | cytosol | - | ffa14 | -
r_0337: C20,3 | Acetyl-[acyl-carrier-protein] + 9 Malonyl-[acyl-carrier-protein] + 15 NADPH -> 15 NADP+ + C203ACP + 9 CO2 + 9 Acyl-carrier-protein | cytosol | - | ffa15 | -
r_0338: C22,1 | Acetyl-[acyl-carrier-protein] + 10 Malonyl-[acyl-carrier-protein] + 19 NADPH -> 19 NADP+ + C221ACP + 10 CO2 + 10 Acyl-carrier-protein | cytosol | - | ffa16 | -
r_0574: Fatty Acid Synthase | Acetyl-[acyl-carrier-protein] + Malonyl-[acyl-carrier-protein] -> Acetoacetyl-[acp] + Acyl-carrier-protein | cytosol | 2.3.1.85, 2.3.1.38, 2.3.1.39, 2.3.1.41, 1.1.1.100, 4.2.1.61, 1.3.1.10, 3.1.2.14 | Fasn [fasN] | -
r_0586: Fatty Acid Synthase | Dodecanoyl-[acyl-carrier-protein] + Malonyl-[acyl-carrier-protein] -> Ocatanoy1-[acyl-carrier-protein] + CO2 + Acyl-carrier-protein | cytosol | 2.3.1.85, 2.3.1.38, 2.3.1.39, 2.3.1.41, 1.1.1.100, 4.2.1.61, 1.3.1.10, 3.1.2.14 | Fasn [fasN] | -
r_0587: Fatty Acid Synthase | Butyryl-[acp] + Malonyl-[acyl-carrier-protein] -> 3-Oxohexanoyl-[acp] + CO2 + Acyl-carrier-protein | cytosol | 2.3.1.85, 2.3.1.38, 2.3.1.39, 2.3.1.41, 1.1.1.100, 4.2.1.61, 1.3.1.10, 3.1.2.14 | Fasn [fasN] | -
r_0591: Fatty Acid Synthase | Hexanoyl-[acp] + Malonyl-[acyl-carrier-protein] -> 3-Oxooctanoyl-[acp] + CO2 + Acyl-carrier-protein | cytosol | 2.3.1.85, 2.3.1.38, 2.3.1.39, 2.3.1.41, 1.1.1.100, 4.2.1.61, 1.3.1.10, 3.1.2.14 | Fasn [fasN] | -
r_0593: Fatty Acid Synthase | Octanoyl-[acp] + Malonyl-[acyl-carrier-protein] -> 3-Oxodecanoyl-[acp] + CO2 + Acyl-carrier-protein | cytosol | 2.3.1.85, 2.3.1.38, 2.3.1.39, 2.3.1.41, 1.1.1.100, 4.2.1.61, 1.3.1.10, 3.1.2.14 | Fasn [fasN] | -
r_0595: Fatty Acid Synthase | Decanoyl-[acp] + Malonyl-[acyl-carrier-protein] -> 3-Oxododecanoyl-[acp] + CO2 + Acyl-carrier-protein | cytosol | 2.3.1.85, 2.3.1.38, 2.3.1.39, 2.3.1.41, 1.1.1.100, 4.2.1.61, 1.3.1.10, 3.1.2.14 | Fasn [fasN] | -
r_0599: Fatty Acid Synthase | Myristoyl-[acyl-carrier-protein] + Malonyl-[acyl-carrier-protein] -> Oxacylpalmitoyl-[acyl-carrier-protein]M + CO2 + Acyl-carrier-protein | cytosol | 2.3.1.85, 2.3.1.38, 2.3.1.39, 2.3.1.41, 1.1.1.100, 4.2.1.61, 1.3.1.10, 3.1.2.14 | Fasn [fasN] | -
r_0603: Fatty Acid Synthase | Palmitoyl-[acyl-carrier-protein] + H2O -> Acyl-carrier-protein + 1-Hexadecene | cytosol | 2.3.1.85, 2.3.1.38, 2.3.1.39, 2.3.1.41, 1.1.1.100, 4.2.1.61, 1.3.1.10, 3.1.2.14 | Fasn [fasN] | -
r_0142: Acyl-Coa Synthetase Long-Chain Family Member 1 | ATP + 1-Hexadecene + CoA <-> AMP + Palmitoyl-COA + Pyrophosphate | cytosol | 6.2.1.3 | Acsl1 [acsL1] | -
r_0144: Acyl-Coa Synthetase Long-Chain Family Member 2 | ATP + Tetradecenoate + CoA <-> AMP + Tetradecenoyl-COA + Pyrophosphate | cytosol | 6.2.1.3 | acsL2 | -
r_0106: Acetoacetyl-Coa Synthetase | Acetoacetate + ATP + CoA -> Acetoacetyl-CoA + AMP + Pyrophosphate | cytosol | 6.2.1.16 | Aacs [aacS] | -
r_1064: Phosphoribosylamine--Glycine Ligase | 2-(Formamido)-N1-(5-phosphoribosyl)acetamidine + ATP -> ADP + Orthophosphate + Aminoimidazoleribotide | cytosol | 6.3.4.13, 6.3.3.1, 2.1.2.2 | Gart [garT] | -
r_1066: Phosphoribosylaminoimidazole-Succinocarboxamide Synthase | 1-(5-Phospho-D-ribosyl)-5-amino-4-imidazolecarboxylate <-> Aminoimidazoleribotide + CO2 | cytosol | 6.3.2.6, 4.1.1.21 | Paics [paiCs] | -
r_1000: P1,P4-Bis(5'-Xanthosyl)-Tetraphosphate Nucleotidohydrolase | Xanthosyl tetraphophase + H2O <-> Xanthosyl triphosphate + Xanthosine-5-phosphate | cytosol | 3.6.1.17 | Nudt5 [nudT5] | -
r_1266: Xanthosine 5'-Monophosphate Phosphohydrolase | Xanthosine-5-phosphate + H2O -> Orthophosphate + Xanthosine | cytosol | 3.1.3.5 | Nt5c [nt5C] or Nt5e [nt5e] or Nt5c2 [nt5C2] or nt5C3 or Nt5c1a [nt5C1a] or Nt5c1b [nt5C1b] | -
r_1269: Xtp Pyrophosphohydrolase | Xanthosyl triphosphate + H2O <-> Xanthosine-5-phosphate + Pyrophosphate | cytosol | 3.6.1.5 | Entpd1 [entPd1] or Entpd3 [entPd3] | -
r_0814: Itp Nucleotidohydrolase | ITP -> IDP + Orthophosphate | cytosol | 3.6.1.5 | Entpd1 [entPd1] or Entpd3 [entPd3] | -
r_0794: Idp Diphosphohydrolase 5 | IDP -> IMP + Orthophosphate | cytosol | 3.6.1.6 | Cant1 [canT1] or Entpd4 [entPd4] or Entpd5 [entPd5] or Entpd6 [entPd6] | -
r_0815: Itp:Cytidine 5'-Phosphotransferase | ITP + Cytidine <-> IDP + CMP | cytosol | 2.7.1.48 | Uck2 [uck2] | -
r_0481: Dttp:Cytidine 5'-Phosphotransferase | dTTP + Cytidine <-> dTDP + CMP | cytosol | 2.7.1.48 | Uck2 [uck2] | -
r_0524: Expressed In Non-Metastatic Cells 2, Protein (Nm23B) (Nucleoside Diphosphate Kinase) | dTDP + ATP <-> dTTP + ADP | cytosol | 2.7.4.6 | nme1 or nme2 or Nme3 [nme3] or Nme4 [nme4] or Nme5 [nme5] or Nme6 [nme6] or Nme7 [nme7] | -
r_0480: Dttp Nucleotidohydrolase | dTTP -> dTDP + Orthophosphate | cytosol | 3.6.1.5 | Entpd1 [entPd1] or Entpd3 [entPd3] | -
r_0522: Expressed In Non-Metastatic Cells 2, Protein (Nm23B) (Nucleoside Diphosphate Kinase) | dUDP + ATP <-> dUTP + ADP | cytosol | 2.7.4.6 | nme1 or nme2 or Nme3 [nme3] or Nme4 [nme4] or Nme5 [nme5] or Nme6 [nme6] or Nme7 [nme7] | -
r_0483: Dutp Pyrophosphatase | dUTP -> Pyrophosphate + dUMP | cytosol | 3.6.1.23 | dut | -
r_0436: Deoxyuridine 5'-Monophosphate Phosphohydrolase | dUMP + H2O -> Deoxyuridine + Orthophosphate | cytosol | 3.1.3.5 | Nt5c [nt5C] or Nt5e [nt5e] or Nt5c2 [nt5C2] or nt5C3 or Nt5c1a [nt5C1a] or Nt5c1b [nt5C1b] | -
r_0294: atp:Deoxyuridine 5'-Phosphotransferase | Deoxyuridine + ATP -> dUMP + ADP | cytosol | 2.7.1.21 | tk1 or tk2 | -
r_1084: Purine-Nucleoside Phosphorylase | Deoxyuridine + Pyrophosphate -> Uracil + Deoxy-ribose-1-phosphate | cytosol | 2.4.2.1 | pnp1 or pnp2 | -
r_0433: Deoxyinosine:Orthophosphate Ribosyltransferase | Deoxyinosine + Orthophosphate + H2O <-> Hypoxanthine + Deoxy-ribose-1-phosphate | cytosol | 2.4.2.1 | pnp1 or pnp2 | -
r_0797: Imp:Diphosphate Phospho-D-Ribosyltransferase | Hypoxanthine + 5-Phospho-alpha-D-ribose-1-diphosphate -> Pyrophosphate + IMP | cytosol | 2.4.2.8 | hprT | -
r_0958: Nad Oxidoreductase | Hypoxanthine + NAD+ + H2O <-> Xanthine + NADH | cytosol | 1.17.1.4 | xdh | -
r_0995: Oxygen Oxidoreductase | Hypoxanthine + Oxygen + H2O <-> Xanthine + H2O2 | cytosol | 1.17.3.2 | xdh | -
r_1264: Xanthine Dehydrogenase / Xanthine Oxidase | Xanthine + NAD+ -> Urate + NADH | cytosol | 1.1.1.204, 1.1.3.22 | xdh | -
r_1248: Urate Oxidase | Urate + Oxygen -> Allantoin + H2O2 + CO2 | cytosol | 1.7.3.3 | uox | -
r_1265: Xanthine Dehydrogenase / Xanthine Oxidase | Xanthine + Oxygen -> Urate + H2O2 | cytosol | 1.1.1.204, 1.1.3.22 | xdh | -
r_1268: Xmp:Pyrophosphate Phosphoribosyltransferase | Xanthine + 5-Phospho-alpha-D-ribose-1-diphosphate -> Pyrophosphate + Xanthosine-5-phosphate | cytosol | 2.4.2.8 | hprT | -
r_1041: Phosphoenolpyruvate Carboxykinase 1, Cytosolic | Oxaloacetate + ATP -> Phosphoenolpyruvate + CO2 + ADP | cytosol | 4.1.1.32 | Pck1 [pck1] | -
r_1106: Pyruvate Kinase 3 | Phosphoenolpyruvate + ADP -> Pyruvate + ATP | cytosol | 2.7.1.40 | pkm2 | -
r_0870: Malic Enzyme 3, Supernatant | Malate + NADP+ -> Pyruvate + CO2 + NADPH | cytosol | 1.1.1.40 | me3 | -
r_1098: Pyrophosphate Phosphoribosyltransferase | 1-(5-Phosphoribosyl)-5-amino-4-imidazolecarboxamide + Pyrophosphate <-> 5-Amino-4-imidazolecarboxyamide + 5-Phospho-alpha-D-ribose-1-diphosphate | cytosol | 2.4.2.7 | Aprt [aprT] | -
r_0263: Amp:Pyrophosphate Phosphoribosyltransferase | Adenine + 5-Phospho-alpha-D-ribose-1-diphosphate -> Pyrophosphate + AMP | cytosol | 2.4.2.8 | hprT | -
r_1073: Pre-B-Cell Colony-Enhancing Factor 1 | Nicotinamide-D-ribonucleotide + Pyrophosphate <-> Nicotinamide + 5-Phospho-alpha-D-ribose-1-diphosphate | cytosol | 2.4.2.12 | pbeF1 | -
r_0352: Cd38 Antigen | NAD+ <-> Nicotinamide + ADPribose | cytosol | 3.2.2.5 | Cd38 [cd38] | -
r_0976: Nicotinamide N-Methyltransferase | Nicotinamide + S-Adenosyl-L-methionine -> S-Adenosyl-L-homocysteine + 1-METHYLNICOTINAMIDE | cytosol | 2.1.1.1 | Nnmt [nnmT] | -
r_0219: Aldehyde Oxidase 1 | 2 1-METHYLNICOTINAMIDE + 2 Oxygen -> N1-Methyl-2-pyridone-5-carboxamide + N1-Methyl-4-pyridone-5-carboxamide + 2 H2O2 | cytosol | 1.2.3.1 | aox1 | -
r_1507: Nicotinamide Deamidase | Nicotinamide -> Nicotinate + NH3 | cytosol | 3.5.1.19 | - | -
r_1109: Quinolinate Phosphoribosyltransferase | Pyridine-2,3-dicarboxylate + 5-Phospho-alpha-D-ribose-1-diphosphate -> Nicotinate-D-ribonucleotide + Pyrophosphate + CO2 | cytosol | 2.4.2.19 | Qprt [qprT] | -
r_1117: Ribose-Phosphate Diphosphokinase | ATP + D-Ribose-5-phosphate <-> ADP + 5-Phospho-alpha-D-ribose-1-diphosphate | cytosol | 2.7.6.1 | Prps2 [prpS2] | -
r_0735: Guanine Deaminase | Guanine -> Xanthine + NH3 | cytosol | 3.5.4.3 | gda | -
r_1200: Thymidylate Kinase | Thymidine + ATP -> ADP + dTMP | cytosol | 2.7.4.9 | Dtymk [dtyMk] | -
r_0452: Dihydrofolate Reductase | Folate + NADH -> Tetrahydrofolate + NAD+ | cytosol | 1.5.1.3 | Dhfr [dhfR] | -
r_1118: Ribulose-Phosphate 3-Epimerase | D-Ribulose-5-phosphate <-> D-Xylose-5-phosphate,D-Xylulose-5-phosphate | cytosol | 5.1.3.1 | rpe | -
r_0058: 3-Methoxy-4-Hydroxyphenylacetaldehyde:Nadp+ Oxidoreductase | 3-Methoxy-4-hydroxyphenylacetaldehyde + NADP+ + H2O -> Homovanillate + NADPH + Hydrogen | cytosol | 1.2.1.5 | Aldh1a3 [aldH1a3] or aldH3a1 or aldH3b1 | -
r_1208: Trans-4-Hydroxy-L-Proline:Nad Oxidoreductase | trans-4-Hydroxy-L-proline + FAD <-> L-1-Pyrroline-3-hydroxy-5-carboxylate + FADH2 | cytosol | 1.5.1.12 | Aldh4a1 [aldH4a1] | -
r_0212: Aldehyde Dehydrogenase Family 3, Subfamily A1 | 3-Methoxy-4-hydroxyphenylglycolaldehyde + NADP+ + H2O -> 3-Methoxy-4-hydroxymandelate;Vanillylmandelicacid + NADPH + Hydrogen | cytosol | 1.2.1.5 | Aldh1a3 [aldH1a3] or aldH3a1 or aldH3b1 | -
r_1124: S-Adenosyl-L-Methionine:Catechol O-Methyltransferase | S-Adenosyl-L-methionine + L-Noradrenaline -> S-Adenosyl-L-homocysteine + L-Normetanephrine | cytosol | 2.1.1.6 | Comt [comT] | -
r_0840: L-Normetanephrine:Oxygen Oxidoreductase (Deaminating)(Copper-Containing) | L-Normetanephrine + H2O + Oxygen -> 3-Methoxy-4-hydroxyphenylglycolaldehyde + NH3 + H2O2 | cytosol | 1.4.3.4 | maoA or Maob [maoB] | -
r_0810: Isocitrate Dehydrogenase 2 (Nadp+), Mitochondrial | Isocitrate + NADP+ <-> Oxalosuccinate + CO2 + NADPH | cytosol | 1.1.1.42 | Idh2 [idh2] | -
r_0812: Isocitrate Hydro-Lyase (Aconitase1) | Isocitrate <-> cis-Aconitate + H2O | cytosol | 4.2.1.3 | Aco1 [aco1] | -
r_0362: Citrate Hydro-Lyase (Aconitase1) | Citrate <-> cis-Aconitate + H2O | cytosol | 4.2.1.3 | Aco1 [aco1] | -
r_0018: 1L-Myo-Inositol-1-Phosphate Lyase (Isomerizing) | alpha-D-Glucose-6-phosphate -> 1L-myo-Inositol-1-phosphate | cytosol | 5.5.1.4 | Isyna1 [isyNa1] | -
r_0803: Inositol (Myo)-1(Or 4)-Monophosphatase 2 | 1L-myo-Inositol-1-phosphate -> myo-Inositol + Orthophosphate | cytosol | 3.1.3.25 | Impa2 [impA2] | -
r_0664: Glucose-6-Phosphate Dehydrogenase 2 | alpha-D-Glucose-6-phosphate + NADP+ <-> D-Glucono-1,5-lactone-6-phosphate + NADPH | cytosol | 1.1.1.49 | g6pD2 or g6pDx | -
r_0100: 6-Phosphogluconolactonase | D-Glucono-1,5-lactone-6-phosphate -> 6-Phospho-D-gluconate | cytosol | 3.1.1.31 | H6pd [h6pD] or Pgls [pglS] | -
r_1049: Phosphogluconate 2-Dehydrogenase | NADP+ + 6-Phospho-D-gluconate -> NADPH + 6-phospho-2-dehydro-D-gluconate | cytosol | 1.1.1.43 | pgcDh | -
r_1047: Phosphoglucomutase | alpha-D-Glucose-6-phosphate <-> D-Glucose-1-phosphate | cytosol | 5.4.2.2 | Pgm1 [pgm1] or Pgm2 [pgm2] | -
r_0239: Alpha-D-Glucose-1-Phosphate Uridylyltransferase | UTP + D-Glucose-1-phosphate <-> Pyrophosphate + UDPglucose | cytosol | 2.7.7.9 | Ugp2 [ugp2] | -
r_0488: Ectonucleotide Pyrophosphatase/Phosphodiesterase 1 | UDPglucose -> UMP + D-Glucose-1-phosphate | cytosol | 3.1.4.1, 3.6.1.9 | Enpp1 [enpP1] | -
r_0714: Glycogen Synthase 1, Muscle | UDPglucose -> UDP + Glycogen | cytosol | 2.4.1.11 | Gys1 [gys1] and Gys2 [gys2] | -
r_0264: Amylase 1, Salivary | Glycogen <-> Dextrin | cytosol | 3.2.1.1 | amy1 | -
r_0438: Dextrin 6-Alpha-D-Glucanohydrolase | Glycogen -> alpha-D-Glucose | cytosol | 3.2.1.33 | agl | -
r_0659: Glucan (1,4-Alpha-), Branching Enzyme 1 | Glycogen + Orthophosphate -> D-Glucose-1-phosphate | cytosol | 2.4.1.18 | Gbe1 [gbe1] | -
r_1238: Udp-Glucose Dehydrogenase | UDPglucose + 2 NAD+ <-> UDP-Glucuronate + 2 NADH | cytosol | 1.1.1.22 | ugdH | -
r_1240: Udp-Glucuronosyltransferase 2 Family, Member 5 | UDP-Glucuronate <-> UDP + beta-D-Glucuronoside | cytosol | 2.4.1.17 | ugtLa2 | -
r_0314: Beta-Glucuronidase Structural | beta-D-Glucuronoside -> D-Glucuronate | cytosol | 3.2.1.31 | Gusb [gusB] | -
r_1504: N-acetylgalactosaminyl-proteoglycan 3-beta-glucuronosyltransferase | UDP-Glucuronate + N-Acetyl-beta-D-galactosaminyl-(1->4)-beta-D-glucuronosylproteoglycan <-> UDP + beta-D-Glucuronosyl-(1->3)-N-acetyl-beta-D-galactosaminyl-(1->4)-beta-D-glucuronosylproteoglycan | cytosol | 2.4.1.226 | - | -
r_0138: Acid Sphingomyelinase-Like Phosphodiesterase 3A | N-Acetyl-D-mannosamine + UDP <-> UDP-N-acetyl-D-mannosamine | cytosol | 3.1.3.- | Nt5m [nt5M] | -
r_0720: GNE | N-Acetyl-D-mannosamine + Orthophosphate -> N-Acetyl-D-mannosamine-6-phosphate + H2O | cytosol | 2.7.1.60 | gne | -
r_1110: Renin Binding Protein | N-Acetylglucosamine <-> N-Acetyl-D-mannosamine | cytosol | 5.1.3.8 | Renbp [renBp] | -
r_1246: Udp-N-Acetylglucosamine-2-Epimerase/N-Acetylmannosamine Kinase | N-Acetyl-D-mannosamine + UDP <-> UDP-N-acetyl-D-glucosamine | cytosol | 5.1.3.14, 2.7.1.60 | uae1 | -
r_1247: Udp-N-Acetylglucosamine-2-Epimerase/N-Acetylmannosamine Kinase | ATP + N-Acetyl-D-mannosamine -> N-Acetyl-D-mannosamine-6-phosphate + ADP | cytosol | 5.1.3.14, 2.7.1.60 | uae1 | -
r_0935: N-Acetylglucosamine Kinase | N-Acetyl-D-glucosamine-6-phosphate + ADP <-> N-Acetylglucosamine + ATP | cytosol | 2.7.1.59 | Nagk [nagK] | -
r_0641: Galactosidase, Beta 1 | Galactan <-> 3-Keto-beta-D-Lactate + Beta-Glucose | cytosol | 3.2.1.23 | Glb1 [glb1] | -
r_0061: 3-Methyl-2-Oxopentanoate:Lipoamide Oxidoreductase(Decarboxylating And Acceptor-2-Methylpropanoylating) | 3-Methyl-2-oxobutanoic acid + Lipoamide -> S-(2-Methylpropanoyl)-dihydrolipoamide + CO2 | cytosol | 1.2.4.4 | Bckdha [bckDha] | -
r_0454: Dihydrolipoamide Branched Chain Transacylase E2 | S-(2-Methylpropanoyl)-dihydrolipoamide + CoA -> 2-Methylpropanoyl-CoA + Dihydrolipoamide | cytosol | 2.3.1.168 | dbt | -
r_0128: Acetyl-Coenzyme A Dehydrogenase, Short Chain | 2-Methylpropanoyl-CoA + Oxygen -> 2-Methylprop-2-enoyl-CoA | cytosol | 1.3.99.2 | Acads [acaDs] | -
r_0007: (S)-3-Hydroxyisobutyryl-Coa Hydro-Lyase | 2-Methylprop-2-enoyl-CoA + H2O <-> (S)-3-Hydroxyisobutyryl-CoA,(S)-3-Hydroxybutanoyl-CoA | cytosol | 4.2.1.17 | Ehhadh [ehhAdh] | -